Menaquinone biosynthesis in Pseudothioclava arenosa

Class: Quinol/quinone metabolism. Proteins placed by automatic annotation (unreviewed entries).

Sub-pathway: menaquinol from 1,4-dihydroxy-2-naphthoate
Step 1 of 2: 1,4-dihydroxy-2-naphthoate polyprenyltransferase (EC 2.5.1.74). Genes: menA (CLN94_05220, A0A2A4CS62)
  an all-trans-polyprenyl diphosphate + 1,4-dihydroxy-2-naphthoate + H(+) = a 2-demethylmenaquinol + CO2 + diphosphate [RHEA:26478]
Step 2 of 2: demethylmenaquinone methyltransferase (EC 2.1.1.163); 2-methoxy-6-polyprenyl-1,4-benzoquinol methylase (EC 2.1.1.201). Genes: ubiE (CLN94_08235, A0A2A4CPN1), ubiE (CLN94_05215, A0A2A4CSP3)
  a 2-demethylmenaquinol + S-adenosyl-L-methionine = a menaquinol + S-adenosyl-L-homocysteine + H(+) [RHEA:42640]
  a 2-methoxy-6-(all-trans-polyprenyl)benzene-1,4-diol + S-adenosyl-L-methionine = a 5-methoxy-2-methyl-3-(all-trans-polyprenyl)benzene-1,4-diol + S-adenosyl-L-homocysteine + H(+) [RHEA:28286]
